# Flagellar assembly - Anseongella ginsenosidimutans
KEGG pathway agd02040
Organism: Anseongella ginsenosidimutans (Prokaryotes > Bacteria > Bacteroidota > Anseongella)
The steps and any description are KEGG's general ones. This genome's genes are matched to them by orthology.
Class: Cellular Processes > Cell motility

Genes
  FRZ59_05410: OmpA family protein [K02557]
  FRZ59_13220: RNA polymerase sigma factor RpoD/SigA [K03086]
  rpoN (FRZ59_15895): RNA polymerase factor sigma-54 [K03092]
